Ubiquinone and other terpenoid-quinone biosynthesis - Allobrachymonas wangyanguii
KEGG pathway bwn00130
Organism: Allobrachymonas wangyanguii (Prokaryotes > Bacteria > Betaproteobacteria > Allobrachymonas)
The steps and any description are KEGG's general ones. This genome's genes are matched to them by orthology.
Only part of this genome's gene assignments is listed here.
Class: Metabolism > Metabolism of cofactors and vitamins

Reactions:
  4-Hydroxybenzoate + all-trans-Polyprenyl diphosphate => 4-Hydroxy-3-polyprenylbenzoate. all-trans-Polyprenyl diphosphate + 4-Hydroxybenzoate <=> 4-Hydroxy-3-polyprenylbenzoate + Diphosphate (R05000, EC 2.5.1.39). Catalysed by 4-hydroxybenzoate polyprenyltransferase: ubiA (ACI3EV_10845).
  1,4-Dihydroxy-2-naphthoate + all-trans-Polyprenyl diphosphate => Demethylmenaquinol. all-trans-Polyprenyl diphosphate + 1,4-Dihydroxy-2-naphthoate <=> Demethylmenaquinol + Diphosphate + CO2 (R10757, EC 2.5.1.74). Catalysed by 1,4-dihydroxy-2-naphthoate polyprenyltransferase: menA (ACI3EV_02185).
  2-Polyprenyl-6-hydroxyphenol => 2-Polyprenyl-6-methoxyphenol. 2-Polyprenyl-6-hydroxyphenol + S-Adenosyl-L-methionine <=> 2-Polyprenyl-6-methoxyphenol + S-Adenosyl-L-homocysteine (R08769, EC 2.1.1.222). Catalysed by 2-polyprenyl-6-hydroxyphenyl methylase / 3-demethylubiquinone-9 3-methyltransferase: ubiG (ACI3EV_04245).
  3-Demethylubiquinol => Ubiquinol. S-Adenosyl-L-methionine + 3-Demethylubiquinol <=> S-Adenosyl-L-homocysteine + Ubiquinol (R12657, EC 2.1.1.64). Catalysed by 2-polyprenyl-6-hydroxyphenyl methylase / 3-demethylubiquinone-9 3-methyltransferase: ubiG.
